One subsystem of EMBL GEMs Kordiimonas lipolytica M41, a genome-scale metabolic model of Kordiimonas lipolytica M41: 7 reactions and 8 genes.
The model file names no subsystems; reactions are grouped by the subsystem or pathway that their identifiers have in BiGG, VMH, KEGG or MetaCyc, so a group may be only a fragment of its pathway.

- 2-Oxoglutarate + L-Alanine <=> L-Glutamate + Pyruvate in the cytosol. L-alanine transaminase (EC 2.6.1.2), encoded by WP_068147737.1.
- 2-Oxoglutarate + L-Aspartate <=> L-Glutamate + Oxaloacetate in the cytosol. Aspartate transaminase (EC 2.6.1.1), encoded by WP_068151356.1 or WP_068152950.1.
- L-Alanine + Oxaloacetate <=> L-Aspartate + Pyruvate in the cytosol. E L-alanine-alpha-keto acid aminotransferase (EC 2.6.1.12), encoded by WP_068143877.1.
- L-Aspartate + ATP + L-Glutamine + H2O => AMP + L-Asparagine + L-Glutamate + H+ + Diphosphate in the cytosol. Asparagine synthase (glutamine-hydrolysing) (EC 6.3.5.4), encoded by WP_068145062.1.
- L-Asparagine + H2O => L-Aspartate + Ammonium in the cytosol. L-asparaginase (EC 3.5.1.38), encoded by WP_068145462.1 or WP_082719761.1.
- L-Aspartate + H2O + O2 => Hydrogen peroxide + Ammonium + Oxaloacetate in the cytosol. L-aspartate oxidase (EC 1.4.3.2), encoded by WP_068150863.1.
- L-Asparagine + H2O => L-Aspartate + Ammonium in the periplasm. L-asparaginase (EC 3.5.1.38), encoded by WP_068145462.1.

Genes: WP_068147737.1, WP_068145462.1, WP_082719761.1, WP_068145062.1, WP_068150863.1, WP_068151356.1, WP_068152950.1, WP_068143877.1

Subsystem: Alanine and Aspartate Metabolism